# Ascorbate and aldarate metabolism - Aegilops tauschii (wheat D)
KEGG pathway ats00053
Organism: Aegilops tauschii (wheat D) (Eukaryotes > Plants > Monocots > Grass family)
The steps and any description are KEGG's general ones. This genome's genes are matched to them by orthology.
Class: Metabolism > Carbohydrate metabolism

Ascorbate biosynthesis, plants, fructose-6P => ascorbate (module M00114, complete in this genome):
1. D-Fructose 6-phosphate => D-Mannose 6-phosphate. D-Mannose 6-phosphate <=> D-Fructose 6-phosphate (R00772, EC 5.3.1.8). Catalysed by mannose-6-phosphate isomerase: 109749832, 109770599.
2. D-Mannose 6-phosphate <=> D-Mannose 1-phosphate (R01818, EC 5.4.2.8). Catalysed by phosphomannomutase: 109733285, 109746017, 109755852.
3. D-Mannose 1-phosphate => GDP-mannose. GTP + D-Mannose 1-phosphate <=> Diphosphate + GDP-mannose (R00885, EC 2.7.7.13). Catalysed by mannose-1-phosphate guanylyltransferase: 109769703, 109770165, 109772152.
4. GDP-mannose <=> GDP-L-galactose (R00889, EC 5.1.3.18). Catalysed by GDP-D-mannose 3', 5'-epimerase: 109777428, 109766532.
5. GDP-L-galactose => beta-L-Galactose 1-phosphate. GDP-L-galactose + D-Mannose 1-phosphate <=> beta-L-Galactose 1-phosphate + GDP-mannose (R07678, EC 2.7.7.69). Catalysed by GDP-L-galactose phosphorylase: 109780373, 109781055, 109741548, 109736377.
6. beta-L-Galactose 1-phosphate => L-Galactose. beta-L-Galactose 1-phosphate + H2O <=> L-Galactose + Orthophosphate (R07674, EC 3.1.3.93). Catalysed by inositol-phosphate phosphatase / L-galactose 1-phosphate phosphatase: 109738639; inositol-phosphate phosphatase / L-galactose 1-phosphate phosphatase / histidinol-phosphatase: 109768500.
7. L-Galactose => L-Galactono-1,4-lactone. L-Galactose + NAD+ <=> L-Galactono-1,4-lactone + NADH + H+ (R07675, EC 1.1.1.316). Catalysed by L-galactose dehydrogenase: 109753847.
8. L-Galactono-1,4-lactone => Ascorbate. L-Galactono-1,4-lactone + 2 Ferricytochrome c <=> Ascorbate + 2 Ferrocytochrome c + 2 H+ (R00640, EC 1.3.2.3). Catalysed by L-galactono-1,4-lactone dehydrogenase: 109745724.

UDP-GlcA biosynthesis, myo-inositol => GlcA => UDP-GlcA (module M00994, complete in this genome):
1. myo-Inositol => D-Glucuronate. myo-Inositol + Oxygen <=> D-Glucuronate + H2O (R01184, EC 1.13.99.1). Catalysed by inositol oxygenase: 109750437.
2. D-Glucuronate <=> D-Glucuronate 1-phosphate. ATP + D-Glucuronate <=> ADP + D-Glucuronate 1-phosphate (R01476, EC 2.7.1.43). Catalysed by glucuronokinase: 109763399.
3. D-Glucuronate 1-phosphate => UDP-glucuronate. UTP + D-Glucuronate 1-phosphate <=> Diphosphate + UDP-glucuronate (R01381, EC 2.7.7.64). Catalysed by UDP-sugar pyrophosphorylase: 109751835.

UDP-GlcA/GalA biosynthesis, UDP-Glc => UDP-GlcA => UDP-GalA (module M00999, complete in this genome):
1. UDP-glucose => UDP-glucuronate. UDP-glucose + H2O + 2 NAD+ <=> UDP-glucuronate + 2 NADH + 2 H+ (R00286, EC 1.1.1.22). Catalysed by UDPglucose 6-dehydrogenase: 109772582, 109745223, 109758711, 109770744.
2. UDP-glucuronate <=> UDP-D-galacturonate (R01385, EC 5.1.3.6). Catalysed by UDP-glucuronate 4-epimerase: 109740359, 109737492, 109755754, 109767443, 109753346.

Further reactions:
- D-Glucuronate <=> L-Gulonate. L-Gulonate + NADP+ <=> D-Glucuronate + NADPH + H+ (R01481, EC 1.1.1.2). Catalysed by alcohol dehydrogenase (NADP+): 109751159, 109786214, 109768050, 109742647, 109745552, 109751158, 109751161, 109751162, 109751164, 109751166, 109748209, 109760025, 109760026, 109751157.
- L-Gulono-1,4-lactone => L-xylo-Hexulonolactone. L-Gulono-1,4-lactone + Oxygen <=> L-xylo-Hexulonolactone + Hydrogen peroxide (R03184, EC 1.1.3.8). Catalysed by L-gulonolactone oxidase: 109745928, 109742231, 109741952, 109746445, 109759156, 109770978, 109742755, 109774088, 109774089, 109765633, 109771109, 109772774, 109762936, 109762941, 109765918, 109785934, 109783075, 109787576, 109784390.
- D-Glucuronolactone <=> D-Glucarate. D-Glucuronolactone + NAD+ + 2 H2O <=> D-Glucarate + NADH + H+ (R02957, EC 1.2.1.3). Catalysed by aldehyde dehydrogenase (NAD+): 109740989, 109739528, 109785193, 109749016, 109760664, 109736031, 109769924; aldehyde dehydrogenase family 7 member A1: 109774117.
- 2,5-Dioxopentanoate <=> 2-Oxoglutarate. 2,5-Dioxopentanoate + NADP+ + H2O <=> 2-Oxoglutarate + NADPH + H+ (R00264, EC 1.2.1.3). Catalysed by aldehyde dehydrogenase (NAD+): 109740989, 109739528, 109785193, 109749016, 109760664, 109736031, 109769924.
- Ascorbate => Dehydroascorbate. Oxygen + 2 Ascorbate <=> 2 Dehydroascorbate + 2 H2O (R00068, EC 1.10.3.3). Catalysed by L-ascorbate oxidase: 109776669, 109761427, 109770983, 109747493.
- Dehydroascorbate <=> Ascorbate. Dehydroascorbate + 2 Glutathione <=> Glutathione disulfide + Ascorbate (R01108, EC 1.8.5.1). Catalysed by glutathione dehydrogenase/transferase: 109765491, 109782434.
- Monodehydroascorbate => Ascorbate. NAD+ + 2 Ascorbate <=> NADH + 2 Monodehydroascorbate + H+ (R00095, EC 1.6.5.4). Catalysed by monodehydroascorbate reductase (NADH): 109754069, 109781875, 109774107, 109781876, 109761648.
- Ascorbate => Dehydroascorbate. Ascorbate + 2 Ferricytochrome c <=> Dehydroascorbate + 2 Ferrocytochrome c + 2 H+ (R07679, EC 1.3.2.3). Catalysed by L-galactono-1,4-lactone dehydrogenase: 109745724.
- Ascorbate => Monodehydroascorbate. 2 Ascorbate + Hydrogen peroxide <=> 2 Monodehydroascorbate + 2 H2O (R09540, EC 1.11.1.11). Catalysed by L-ascorbate peroxidase: 109739529, 109747802, 109748346, 109771362, 109786189, 109749043, 109757934, 109785628.
- GDP-mannose <=> GDP-L-gulose (R07672, EC 5.1.3.18). Catalysed by GDP-D-mannose 3', 5'-epimerase: 109777428, 109766532.
- GDP-L-gulose <=> GDP-L-galactose (R07673, EC 5.1.3.-). Catalysed by GDP-D-mannose 3', 5'-epimerase: 109777428, 109766532.

Modules complete in this genome:
- Ascorbate biosynthesis, plants, fructose-6P => ascorbate (M00114)
- UDP-GlcA/GalA biosynthesis, UDP-Glc => UDP-GlcA => UDP-GalA (M00999)
- UDP-GlcA biosynthesis, myo-inositol => GlcA => UDP-GlcA (M00994)
